# Staphylococcus schleiferi NCTC12218

Carbohydrate-active enzymes of this genome, by CAZy family (locus or protein name [GenBank protein]).
Taxonomy ID: 1295
Lineage: cellular organisms; Bacteria; Bacillati; Bacillota; Bacilli; Caryophanales; Staphylococcaceae; Staphylococcus
Glycoside Hydrolases (GH) in 18 proteins; GlycosylTransferases (GT) in 25 proteins; Carbohydrate Esterases (CE) in 1 proteins; Carbohydrate-Binding Modules (CBM) in 6 proteins

GH1
  NCTC12218_00174 (Bgla_1) [CAD7358593.1]
  NCTC12218_01536 (Lacg_1) [CAD7359874.1]
GH5
  NCTC12218_00160 [CAD7358579.1]
GH13
  NCTC12218_02421 (TreC) (fragment) [CAD7360720.1]
GH32
  NCTC12218_00055 (Scrb_1) [CAD7358474.1]
  NCTC12218_00852 (CscA) [CAD7359246.1]
GH33
  NCTC12218_00918 (Nanb_1) (fragment) [CAD7359312.1]
  NCTC12218_00919 (Nanb_2) (fragment) [CAD7359313.1]
GH35
  NCTC12218_00196 (BgA) [CAD7358615.1]
GH46
  NCTC12218_00159 (Csn_1) [CAD7358578.1]
GH73
  NCTC12218_00594 (Atl_2) [CAD7359007.1]
  NCTC12218_00358 [CAD7358774.1]
  NCTC12218_01073 (GaD) [CAD7359427.1]
  NCTC12218_01896 (Spsc_2) (fragment) [CAD7360229.1]
GH101
  NCTC12218_00191 (SpsG) [CAD7358610.1]
GH170
  NCTC12218_00118 [CAD7358537.1]
GHnc
  NCTC12218_00414 (Isaa_1) [CAD7358830.1]
GT2
  NCTC12218_00370 (HyaD) [CAD7358786.1]
  NCTC12218_00369 (Tagf2) [CAD7358785.1]
  NCTC12218_01882 (fragment) [CAD7360215.1]
  NCTC12218_02154 (Yfdh_1) [CAD7360478.1]
  NCTC12218_01883 (fragment) [CAD7360216.1]
GT4
  NCTC12218_00314 (Tage_1) [CAD7358731.1]
  NCTC12218_00270 (Gtfa1) [CAD7358689.1]
  NCTC12218_00523 (Tage_2) [CAD7358937.1]
  NCTC12218_01881 (fragment) [CAD7360214.1]
  NCTC12218_01887 (fragment) [CAD7360220.1]
  NCTC12218_01880 (fragment) [CAD7360213.1]
  NCTC12218_01886 (fragment) [CAD7360219.1]
  NCTC12218_01875 (MshA) [CAD7360208.1]
  NCTC12218_01866 (Tage_3) [CAD7360199.1]
  NCTC12218_01400 (Pimb_1) [CAD7359741.1]
GT8
  NCTC12218_00271 (GtfB) [CAD7358690.1]
GT26
  NCTC12218_02233 (Taga_1) [CAD7360556.1]
GT28
  NCTC12218_01432 (Murg_1) [CAD7359771.1]
  NCTC12218_01933 (Ugtp_1) [CAD7360263.1]
GT51
  NCTC12218_01119 (MrcA) [CAD7359471.1]
  NCTC12218_00938 (Mgt_1) [CAD7359332.1]
  NCTC12218_01408 (Pbp2) [CAD7359749.1]
GT119
  NCTC12218_00807 (Ftsw_1) [CAD7359206.1]
  NCTC12218_01811 (Ftsw_2) [CAD7360145.1]
GTnc
  NCTC12218_02160 (Tagf_2) [CAD7360484.1]
CE9
  NCTC12218_00202 (Naga_1) [CAD7358621.1]
CBM40+GH33
  NCTC12218_01748 (Nanb_3) [CAD7360084.1]
CBM50
  NCTC12218_00249 (Spsq_3) [CAD7358668.1]
  NCTC12218_00138 (Spsq_1) [CAD7358557.1]
  NCTC12218_01376 (Ebps_2) [CAD7359717.1]
CBM50+CBM50
  NCTC12218_02204 (Sle1_1) [CAD7360527.1]
CBM50+CBM50+CBM50+CBM50
  NCTC12218_02435 (Sle1_2) [CAD7360733.1]